L-arabinan degradation in Flavobacterium hydrophilum

Class: Glycan metabolism. Proteins placed by automatic annotation (unreviewed entries).

Other members. Genes: DMB68_10000 (A0A2V4C258), DMB68_09980 (A0A2V4CGB7)
